Organism: Chlamydomonas reinhardtii
Source: MapMan bin assignment (MapMan 3, JGI v5.5)

Genes assigned to this bin (1):
- CHLRE_08g375400v5 (uncharacterized protein)

MapMan bin: cell > motility > eukaryotes > flagellar adhesion and gamete fusion;RNA > regulation of transcription > homeobox transcription factor family (HB)
Parent bin: cell > motility > eukaryotes > flagellar adhesion and gamete fusion;RNA > regulation of transcription
